Lipid metabolism > phytosterol biosynthesis > plant sterol pathway > delta7-sterol C-5 desaturase
Brassica rapa, MapMan bin assignment (PLAZA 5.0)

Identifier: 5.5.1.5
Parent bin: Lipid metabolism > phytosterol biosynthesis > plant sterol pathway

Genes assigned to this bin (6):
- BraA03t12471Z
- BraA03t12472Z
- BraA03t12473Z
- BraA05t23136Z
- BraSC246t45831Z
- BraSC246t45832Z
